Organism: Vagococcus coleopterorum. Proteins placed by automatic annotation (unreviewed entries).

Other members. Genes: lspA (G7081_05120, A0A6G8AN37)

Pathway: lipoprotein biosynthesis (signal peptide cleavage) (protein modification) in Vagococcus coleopterorum.
